Staurosporine biosynthesis - Aspergillus fischeri
KEGG pathway nfi00404
Organism: Aspergillus fischeri (Eukaryotes > Fungi > Ascomycetes > Eurotiomycetes)
The steps and any description are KEGG's general ones. This genome's genes are matched to them by orthology.
Class: Metabolism > Biosynthesis of other secondary metabolites

## Fumitremorgin alkaloid biosynthesis, tryptophan + proline => fumitremorgin C/A (module M00786, complete in this genome)
(1) L-Tryptophan + L-Proline => Brevianamide F. L-Tryptophan + L-Proline + 2 ATP <=> Brevianamide F + 2 AMP + 2 Diphosphate (R10661). Catalysed by brevianamide F synthase: NFIA_093690.
(2) Brevianamide F => Tryprostatin B. Dimethylallyl diphosphate + Brevianamide F <=> Diphosphate + Tryprostatin B (R10340, EC 2.5.1.106). Catalysed by tryprostatin B synthase: NFIA_093720.
(3) Tryprostatin B => 6-Hydroxytryprostatin B. Tryprostatin B + [Reduced NADPH---hemoprotein reductase] + Oxygen <=> 6-Hydroxytryprostatin B + [Oxidized NADPH---hemoprotein reductase] + H2O (R10321, EC 1.14.14.118). Catalysed by tryprostatin B 6-hydroxylase: NFIA_093700.
(4) 6-Hydroxytryprostatin B => Tryprostatin A. S-Adenosyl-L-methionine + 6-Hydroxytryprostatin B <=> S-Adenosyl-L-homocysteine + Tryprostatin A (R10588, EC 2.1.1.293). Catalysed by 6-hydroxytryprostatin B O-methyltransferase: NFIA_093710.
(5) Tryprostatin A => Fumitremorgin C. Tryprostatin A + [Reduced NADPH---hemoprotein reductase] + Oxygen <=> Fumitremorgin C + [Oxidized NADPH---hemoprotein reductase] + 2 H2O (R10416, EC 1.14.19.71). Catalysed by fumitremorgin C synthase: NFIA_093730.
(6) Fumitremorgin C => 12alpha,13alpha-Dihydroxyfumitremorgin C. Fumitremorgin C + 2 [Reduced NADPH---hemoprotein reductase] + 2 Oxygen <=> 12alpha,13alpha-Dihydroxyfumitremorgin C + 2 [Oxidized NADPH---hemoprotein reductase] + 2 H2O (R10414, EC 1.14.14.119). Catalysed by fumitremorgin C monooxygenase: NFIA_093750.
(7) 12alpha,13alpha-Dihydroxyfumitremorgin C => Fumitremorgin B. Dimethylallyl diphosphate + 12alpha,13alpha-Dihydroxyfumitremorgin C <=> Diphosphate + Fumitremorgin B (R10457, EC 2.5.1.110). Catalysed by 12alpha,13alpha-dihydroxyfumitremorgin C prenyltransferase: NFIA_093760.
(8) Fumitremorgin B => Verruculogen. Fumitremorgin B + 2-Oxoglutarate + 2 Oxygen + Reduced acceptor <=> Verruculogen + Succinate + CO2 + H2O + Acceptor (R10445, EC 1.14.11.38). Catalysed by verruculogen synthase: NFIA_045530, NFIA_093740.
(9) Verruculogen => Fumitremorgin A. Dimethylallyl diphosphate + Verruculogen <=> Diphosphate + Fumitremorgin A (R10341, EC 2.5.1.107). Catalysed by verruculogen prenyltransferase: NFIA_093400.

## Modules complete in this genome
Fumitremorgin alkaloid biosynthesis, tryptophan + proline => fumitremorgin C/A (M00786)
